One subsystem of AGORA2 Tetragenococcus koreensis NBRC 106072, a genome-scale metabolic model of Tetragenococcus koreensis NBRC 106072, version 2.01: 3 reactions and 2 genes.

1. adenylsuccinate lyase, EC 4.3.2.2
   N6-(1,2-Dicarboxyethyl)-AMP <=> AMP + Fumarate  (cytosol)
   Genes: Tetragenococcus_koreensis_NBRC_106072__.RAST.CDS.1421

2. adenylosuccinate lyase, EC 4.3.2.2
   (S)-2-[5-Amino-1-(5-phospho-D-ribosyl)imidazole-4-carboxamido]succinate <=> 5-Amino-1-(5-Phospho-D-ribosyl)imidazole-4-carboxamide + Fumarate  (cytosol)
   Genes: Tetragenococcus_koreensis_NBRC_106072__.RAST.CDS.1421

3. Phosphoribosylaminoimidazole carboxylase, EC 4.1.1.21
   5-amino-1-(5-phospho-D-ribosyl)imidazole + ATP + Bicarbonate => 5-amino-1-(5-phospho-D-ribosyl)imidazole-4-carboxylate + ADP + H+ + phosphate  (cytosol)
   Genes: unknown gene and Tetragenococcus_koreensis_NBRC_106072__.RAST.CDS.1422

Subsystem: Purine synthesis